Organism: Anopheles maculatus. Proteins placed by automatic annotation (unreviewed entries).

Other members. Genes: AMAM009799 (A0A182SML8), AMAM012038 (A0A182SRM7), AMAM021745 (A0A182T8H2)

Pathway: glycogen metabolism (glycan biosynthesis) in Anopheles maculatus.
